Glycolysis in Methylophilus TWE2

Genome GCF_001183865.1 (Betaproteobacteria); 8 of 18 orthologous groups present.

- Pgi, Glucose-6-phosphate isomerase (COG0166; EC 5.3.1.9): ACJ67_RS07165 (WP_049638489.1, 550 aa)
  alpha-D-glucose 6-phosphate = beta-D-fructose 6-phosphate
- RbsK, 6-phosphofructokinase, ribokinase family (COG0524; EC 2.7.1.11): ACJ67_RS11400 (WP_049639910.1, 322 aa), ACJ67_RS13620 (WP_049639535.1, 297 aa)
  beta-D-fructose 6-phosphate + ATP = beta-D-fructose 1,6-bisphosphate + ADP + H(+)
- Fba, Fructose bisphosphate aldolase, class II (COG0191; EC 4.1.2.13): ACJ67_RS11135 (WP_049639124.1, 344 aa)
  beta-D-fructose 1,6-bisphosphate = D-glyceraldehyde 3-phosphate + dihydroxyacetone phosphate
- TpiA, Triosephosphate isomerase (COG0149; EC 5.3.1.1): ACJ67_RS05535 (WP_049638214.1, 264 aa), ACJ67_RS11130 (WP_049639123.1, 274 aa), ACJ67_RS11285 (WP_049639149.1, 260 aa)
  D-glyceraldehyde 3-phosphate = dihydroxyacetone phosphate
- GapA, Glyceraldehyde-3-phosphate dehydrogenase (COG0057; EC 1.2.1.12): ACJ67_RS03170 (WP_049637842.1, 333 aa), ACJ67_RS03185 (WP_049637844.1, 353 aa)
  D-glyceraldehyde 3-phosphate + phosphate + NAD(+) = (2R)-3-phospho-glyceroyl phosphate + NADH + H(+)
- Pgk, 3-phosphoglycerate kinase (COG0126; EC 2.7.2.3): ACJ67_RS03175 (WP_049637843.1, 397 aa)
  (2R)-3-phosphoglycerate + ATP = (2R)-3-phospho-glyceroyl phosphate + ADP
- GpmI, Phosphoglycerate mutase, BPG-independent (COG0696; EC 5.4.2.12): ACJ67_RS03630 (WP_049637917.1, 516 aa)
  (2R)-2-phosphoglycerate = (2R)-3-phosphoglycerate
- Eno, Enolase (COG0148; EC 4.2.1.11): ACJ67_RS06590 (WP_018985492.1, 428 aa)
  (2R)-2-phosphoglycerate = phosphoenolpyruvate + H2O
Not found in this genome: Glk (COG0837), Hxk (COG5026), OxdD (COG2140), PfkA (COG0205), Pfk2 (COG4809), Fba1 (COG3588), FbaB (COG1830), GpmA (COG0588), ApgM (COG3635), PykF (COG0469)
